Fatty Acid Degradation in Lentihominibacter hominis
Subsystem of 2763645.3 (emmamglass/ProbioticsAndWomensHealth), a genome-scale metabolic model of Lentihominibacter hominis. It holds 5 reactions and 9 genes.
The model file names no subsystems; reactions are grouped by the subsystem or pathway that their identifiers have in BiGG, VMH, KEGG or MetaCyc, so a group may be only a fragment of its pathway.
Gene identifiers with a prefix, such as fnu:FN1424, appear to be sequence matches in KEGG and can belong to other species.

reaction | equation | compartment | EC | gene rule | PMID
Butanoyl-CoA:oxygen 2-oxidoreductase | Butyryl-CoA + FAD <-> FADH2 + Crotonyl-CoA | cytosol | 1.3.3.6, 1.3.8.1, 1.3.99.- | fnu:FN1424 or acac:EYQ97_11995 or amij:EQM06_07260 | -
Probable Enoyl-Coa Hydratase/Isomerase | Crotonyl-CoA + H2O <-> (S)-3-Hydroxybutyryl-CoA | cytosol | 4.2.1.-, 4.2.1.17, 4.2.1.55 | ttk:TST_0950 or cbl:CLK_2600 or amic:Ami3637_14120 | -
Acetyl-Coa C-Acyltransferase, Putative / 3-Ketoacyl-Coa Thiolase, Putative | 2 Acetyl-CoA <-> CoA + Acetoacetyl-CoA | cytosol | 2.3.1.9 | abut:Ami103574_15495 | -
primary_alcohol:NAD+ oxidoreductase | 1-Alcohol + NAD <-> NADH + H+ + RCHO | cytosol | 1.1.1.1, 1.1.1.71 | ddl:Desdi_0679 | -
Aldehyde:NAD+ oxidoreductase | RCHO + H2O + NAD <-> Fatty acid + NADH + 2 H+ | cytosol | 1.2.1.3, 1.2.1.5 | dov:DSCO28_43750 | -

Genes: ttk:TST_0950, cbl:CLK_2600, amic:Ami3637_14120, fnu:FN1424, acac:EYQ97_11995, amij:EQM06_07260, dov:DSCO28_43750, abut:Ami103574_15495, ddl:Desdi_0679